A KEGG organism pathway
Organism: Saccharolobus sp. A20 (Prokaryotes > Archaea > Thermoproteota > Saccharolobus)
Projected from a reference pathway through KEGG orthologs, so not all of it need apply to this organism.

[Genes]
- BFU36_01920: anthranilate synthase component I [K01657; EC 4.1.3.27]
- BFU36_01925: aminodeoxychorismate/anthranilate synthase component II [K01658; EC 4.1.3.27]
- BFU36_12480: MBL fold metallo-hydrolase [K13075; EC 3.1.1.81]
- BFU36_03985: AMP-dependent synthetase [K01897; EC 6.2.1.3]
- BFU36_07495: AMP-dependent synthetase [K01897; EC 6.2.1.3]
- BFU36_12705: 4-coumarate--CoA ligase [K01897; EC 6.2.1.3]
- BFU36_00430: hypothetical protein [K02035]
- BFU36_07180: ABC transporter substrate-binding protein [K02035]
- BFU36_07230: hypothetical protein [K02035]
- BFU36_08575: peptide ABC transporter substrate-binding protein [K02035]
- BFU36_09015: ABC transporter substrate-binding protein [K02035]
- BFU36_12450: ABC transporter substrate-binding protein [K02035]
- BFU36_12920: peptide ABC transporter permease [K02035]
- BFU36_00435: hypothetical protein [K02033]
- BFU36_07205: ABC transporter permease [K02033]
- BFU36_07225: sugar ABC transporter permease [K02033]
- BFU36_08520: peptide ABC transporter permease [K02033]
- BFU36_08570: peptide ABC transporter permease [K02033]
- BFU36_08660: peptide ABC transporter permease [K02033]
- BFU36_09020: ABC transporter permease [K02033]
- BFU36_09250: peptide ABC transporter permease [K02033]
- BFU36_00440: hypothetical protein [K02034]
- BFU36_07200: ABC transporter permease [K02034]
- BFU36_07220: sugar ABC transporter permease [K02034]
- BFU36_08515: peptide ABC transporter permease [K02034]
- BFU36_08565: peptide ABC transporter permease [K02034]
- BFU36_08655: peptide ABC transporter permease [K02034]
- BFU36_09010: peptide ABC transporter permease [K02034]
- BFU36_09255: peptide ABC transporter permease [K02034]
- BFU36_12440: peptide ABC transporter permease [K02034]
- BFU36_00445: hypothetical protein [K02031]
- BFU36_07195: ABC transporter ATP-binding protein [K02031]
- BFU36_07215: sugar ABC transporter ATP-binding protein [K02031]
- BFU36_08510: peptide ABC transporter ATP-binding protein [K02031]
- BFU36_08560: dipeptide/oligopeptide/nickel ABC transporter ATP-binding protein [K02031]
- BFU36_09000: ABC transporter ATP-binding protein [K02031]
- BFU36_09260: peptide ABC transporter ATP-binding protein [K02031]
- BFU36_12435: peptide ABC transporter ATP-binding protein [K02031]
- BFU36_07190: dipeptide/oligopeptide/nickel ABC transporter ATP-binding protein [K02032]
- BFU36_08555: peptide ABC transporter ATP-binding protein [K02032]
- BFU36_08995: ABC transporter ATP-binding protein [K02032]
- BFU36_09265: dipeptide/oligopeptide/nickel ABC transporter ATP-binding protein [K02032]
- BFU36_12430: dipeptide/oligopeptide/nickel ABC transporter ATP-binding protein [K02032]
- BFU36_02580: preprotein translocase subunit SecY [K03076]
- BFU36_01565: signal recognition particle [K03106; EC 3.6.5.4]

Name of this pathway: Quorum sensing - Saccharolobus sp. A20
KEGG pathway sula02024
Class: Cellular Processes > Cellular community - prokaryotes
